Organism: Medicago truncatula
Source: MapMan bin assignment (PLAZA 5.0)

Genes assigned to this bin (3):
- Medtr5g056230
- Medtr5g056300
- Medtr5g056390

MapMan bin: Lipid metabolism > lipid degradation > fatty acid degradation > auxiliary degradation activities > acyl-CoA thioesterase
Identifier: 5.7.3.5.4
Parent bin: Lipid metabolism > lipid degradation > fatty acid degradation > auxiliary degradation activities
